MapMan bin: Protein biosynthesis > organellar translation machinery > mitochondrial ribosome biogenesis > small ribosomal subunit proteome > component *(mS78/mS79)
Species: Solanum tuberosum
Database: MapMan bin assignment (Mercator4 v7, UniTato)
Identifier: 17.6.1.3.29
Parent bin: Protein biosynthesis > organellar translation machinery > mitochondrial ribosome biogenesis > small ribosomal subunit proteome

Genes assigned to this bin (3):
- Soltu.DM.02G019360
- Soltu.DM.02G019370
- Soltu.DM.03G002560
